Pathway: Galactose metabolism - Corynebacterium jeikeium
KEGG pathway cjk00052
Organism: Corynebacterium jeikeium (Prokaryotes > Bacteria > Actinomycetota > Corynebacterium)
Genes are placed on KEGG's reference pathway by orthology. The organism may not use every step.
Class: Metabolism > Carbohydrate metabolism

## Galactose degradation, Leloir pathway, galactose => alpha-D-glucose-1P (module M00632, complete in this genome)
1. D-Galactose <=> alpha-D-Galactose (R10619, EC 5.1.3.3). Catalysed by aldose 1-epimerase: jk0287.
2. alpha-D-Galactose => alpha-D-Galactose 1-phosphate. ATP + alpha-D-Galactose <=> ADP + alpha-D-Galactose 1-phosphate (R01092, EC 2.7.1.6). Catalysed by galactokinase: galK (jk0291).
3. alpha-D-Galactose 1-phosphate + UDP-glucose <=> UDP-alpha-D-galactose + D-Glucose 1-phosphate. UDP-glucose + alpha-D-Galactose 1-phosphate <=> D-Glucose 1-phosphate + UDP-alpha-D-galactose (R00955, EC 2.7.7.12). Catalysed by UDPglucose--hexose-1-phosphate uridylyltransferase: galT (jk0290).
4. UDP-alpha-D-galactose <=> UDP-glucose. UDP-glucose <=> UDP-alpha-D-galactose (R00291, EC 5.1.3.2). Catalysed by UDP-glucose 4-epimerase: galE (jk1098).

## Further reactions
UDP-alpha-D-galactose <=> UDP-alpha-D-galactofuranose (R00505, EC 5.4.99.9). Catalysed by UDP-galactopyranose mutase: glf (jk0127).
D-Tagatose 6-phosphate <=> D-Tagatose 1,6-bisphosphate. D-Tagatose 6-phosphate + ATP <=> D-Tagatose 1,6-bisphosphate + ADP (R03236, EC 2.7.1.11). Catalysed by ATP-dependent phosphofructokinase / diphosphate-dependent phosphofructokinase: unnamed protein product (jk1308).
alpha-D-Glucose <=> alpha-D-Glucose 6-phosphate. ATP + alpha-D-Glucose <=> ADP + alpha-D-Glucose 6-phosphate (R01786, EC 2.7.1.2). Catalysed by glucokinase: glk (jk0728).
Sucrose => D-Glucose + D-Fructose. Sucrose + H2O <=> D-Fructose + D-Glucose (R00801, EC 3.2.1.26). Catalysed by beta-fructofuranosidase: jk1385.
Raffinose => Melibiose. Raffinose + H2O <=> Melibiose + D-Fructose (R02410, EC 3.2.1.26). Catalysed by beta-fructofuranosidase: jk1385.
Stachyose => D-Gal alpha 1->6D-Gal alpha 1->6D-Glucose. Stachyose + H2O <=> D-Gal alpha 1->6D-Gal alpha 1->6D-Glucose + D-Fructose (R03635, EC 3.2.1.26). Catalysed by beta-fructofuranosidase: jk1385.
D-Glucose 1-phosphate <=> UDP-glucose. UTP + D-Glucose 1-phosphate <=> Diphosphate + UDP-glucose (R00289, EC 2.7.7.9). Catalysed by UTP--glucose-1-phosphate uridylyltransferase: galU (jk1525).
D-Glucose 1-phosphate <=> alpha-D-Glucose 6-phosphate (R00959, EC 5.4.2.2). Catalysed by phosphoglucomutase: pgm (jk0468).

## Modules complete in this genome
Galactose degradation, Leloir pathway, galactose => alpha-D-glucose-1P (M00632)
UDP-Gal biosynthesis, Gal => UDP-Gal (M00554)
UDP-Galf biosynthesis, UDP-Glc => UDP-Galf (M01004)
